Organism: Laribacter hongkongensis HLHK9. Proteins placed by automatic annotation (unreviewed entries).

Member: aconitate hydratase (EC 4.2.1.3); 2-methylisocitrate dehydratase (EC 4.2.1.99). Genes: acnB (LHK_02151, C1D9N3)
  citrate = D-threo-isocitrate [RHEA:10336]
  (2S,3R)-3-hydroxybutane-1,2,3-tricarboxylate = 2-methyl-cis-aconitate + H2O [RHEA:17941]
Member: methylisocitrate lyase (EC 4.1.3.30). Genes: prpB (LHK_02306, C1DAH5)
  (2S,3R)-3-hydroxybutane-1,2,3-tricarboxylate = pyruvate + succinate [RHEA:16809]

Pathway: propanoate degradation (organic acid metabolism) in Laribacter hongkongensis HLHK9.
